Organism: Amycolatopsis balhimycina DSM 5908. Proteins placed by automatic annotation (unreviewed entries).

Member: cytochrome-c oxidase (EC 7.1.1.9). Genes: ctaD (DMA12_38800, A0A428W1H2), ctaD (DMA12_37955, A0A428W249), ctaD (DMA12_00345, A0A428X5N9)
  4 Fe(II)-[cytochrome c] + O2 + 8 H(+)(in) = 4 Fe(III)-[cytochrome c] + 2 H2O + 4 H(+)(out) [RHEA:11436]

Pathway: oxidative phosphorylation (energy metabolism) in Amycolatopsis balhimycina DSM 5908.
